A KEGG organism pathway
Organism: Halobacillus amylolyticus (Prokaryotes > Bacteria > Bacilli > Halobacillus)
Projected from a reference pathway through KEGG orthologs, so not all of it need apply to this organism.

Reactions:
1-Acyl-sn-glycerol 3-phosphate => Phosphatidate. Phosphatidate + CoA <=> 1-Acyl-sn-glycerol 3-phosphate + Acyl-CoA (R02241, EC 2.3.1.51). Catalysed by 1-acyl-sn-glycerol-3-phosphate acyltransferase: MUO15_02715.
UDP-glucose => UDP-6-sulfoquinovose. UDP-glucose + Sulfite <=> UDP-6-sulfoquinovose + H2O (R05775, EC 3.13.1.1). Catalysed by UDP-sulfoquinovose synthase: MUO15_03405.
Glycerol => sn-Glycerol 3-phosphate. ATP + Glycerol <=> ADP + sn-Glycerol 3-phosphate (R00847, EC 2.7.1.30). Catalysed by glycerol kinase: glpK (MUO15_19445), glpK (MUO15_19710).
Acyl phosphate + sn-Glycerol 3-phosphate => 1-Acyl-sn-glycerol 3-phosphate. Acyl phosphate + sn-Glycerol 3-phosphate <=> 1-Acyl-sn-glycerol 3-phosphate + Orthophosphate (R12241, EC 2.3.1.275). Catalysed by acyl phosphate:glycerol-3-phosphate acyltransferase: plsY (MUO15_03485).
1,2-Diacyl-sn-glycerol => Phosphatidate. ATP + 1,2-Diacyl-sn-glycerol <=> ADP + Phosphatidate (R02240, EC 2.7.1.107). Catalysed by diacylglycerol kinase (ATP): MUO15_10665.
Diglucosyldiacylglycerol => Glycerophosphoglycoglycerolipid. Phosphatidylglycerol + Diglucosyldiacylglycerol <=> 1,2-Diacyl-sn-glycerol + Glycerophosphoglycoglycerolipid (R05081, EC 2.7.8.20). Catalysed by lipoteichoic acid synthase: MUO15_01935, MUO15_15035, MUO15_21500.
Digalactosyl-diacylglycerol => 1,2-Diacyl-3-beta-D-galactosyl-sn-glycerol. Digalactosyl-diacylglycerol + H2O <=> 1,2-Diacyl-3-beta-D-galactosyl-sn-glycerol + D-Galactose (R04470, EC 3.2.1.22). Catalysed by alpha-galactosidase: MUO15_18595.
alpha-Kojibiosyldiacylglycerol => Glycerophosphoglycoglycerolipid. Phosphatidylglycerol + alpha-Kojibiosyldiacylglycerol <=> 1,2-Diacyl-sn-glycerol + Glycerophosphoglycoglycerolipid (R10849, EC 2.7.8.20). Catalysed by lipoteichoic acid synthase: MUO15_01935, MUO15_15035, MUO15_21500.
Glycerone => Glycerone phosphate. Phosphoenolpyruvate + Glycerone <=> Pyruvate + Glycerone phosphate (R01012, EC 2.7.1.121). Catalysed by phosphoenolpyruvate---glycerone phosphotransferase subunit DhaK: dhaK (MUO15_18420); phosphoenolpyruvate---glycerone phosphotransferase subunit DhaL: dhaL (MUO15_18425); phosphoenolpyruvate---glycerone phosphotransferase subunit DhaM: MUO15_18430.
D-Glyceraldehyde <=> D-Glycerate. D-Glyceraldehyde + NAD+ + H2O <=> D-Glycerate + NADH + H+ (R01752, EC 1.2.1.3). Catalysed by aldehyde dehydrogenase (NAD+): MUO15_10560, MUO15_14785, MUO15_16615.
D-Glycerate => 2-Phospho-D-glycerate. D-Glycerate + ATP <=> 2-Phospho-D-glycerate + ADP (R08572, EC 2.7.1.165). Catalysed by glycerate 2-kinase: MUO15_08585.
Acyl-[acyl-carrier protein] => Acyl phosphate. Acyl-[acyl-carrier protein] + Orthophosphate <=> Acyl phosphate + Acyl-carrier protein (R12240, EC 2.3.1.274). Catalysed by phosphate acyltransferase: plsX (MUO15_04390).

The pathway described above: Glycerolipid metabolism - Halobacillus amylolyticus
KEGG pathway hamy00561
Class: Metabolism > Lipid metabolism
